L-lysine degradation via saccharopine pathway in Christiangramia sabulilitoris

Class: Amino-acid degradation. Proteins placed by automatic annotation (unreviewed entries).

Sub-pathway: glutaryl-CoA from L-lysine
Step 6 of 6: dihydrolipoyllysine-residue succinyltransferase (EC 2.3.1.61). Genes: odhB (FGM01_04725, A0A550I892)
  N(6)-[(R)-dihydrolipoyl]-L-lysyl-[protein] + succinyl-CoA = N(6)-[(R)-S(8)-succinyldihydrolipoyl]-L-lysyl-[protein] + CoA [RHEA:15213]
